Target: Sh3bgrl3
Organism: Mus musculus (translated from human by orthology)
Identifier: Q91VW3
Protein name: SH3 domain-binding glutamic acid-rich-like protein 3

Regulation collected from pathway and interaction resources:
- Erbb2 (Receptor tyrosine-protein kinase erbB-2) acts on Sh3bgrl3 [HPRD, PhosphoPoint, SPIKE; PMID 16729043]
- Ar (Androgen receptor) regulates transcription of Sh3bgrl3 [HTRIdb; PMID 20610535]
- Foxp3 (Forkhead box protein P3) regulates transcription of Sh3bgrl3 [HTRIdb; PMID 20554955]